# Apoptosis - multiple species - Syngnathoides biaculeatus (alligator pipefish)
KEGG pathway sbia04215
Organism: Syngnathoides biaculeatus (alligator pipefish) (Eukaryotes > Animals > Fishes > other Teleostei)
Derived from the reference map by orthology, which does not show that the pathway is active here.
Class: Cellular Processes > Cell growth and death

## Interactions and regulation (reference wiring, genes placed by orthology)
Key: -> activation, -| inhibition, => induced expression, =| repressed expression, --- binding, -+- dissociation, ..> indirect effect, -/- lost interaction, ... state change.
tnfrsf1a/si:ch211-112c15.8 -> fadd
fadd -> casp8/casp10
casp8/casp10 -> casp7/133491090 [CASP7]
133501665 [BID]/133509778 [BCL2L11] -| bcl2b/bcl2l1
bcl2b/bcl2l1 -| zgc:153993/133514110 [BAX]
133504951 [DIABLO] -| birc2 group (birc2, xiap, birc5a, birc5b)
birc2 group -| casp9; casp7/133491090 [CASP7]; casp3a/casp3b
casp9 -> casp7/133491090 [CASP7]; casp3a/casp3b
133512933 [HTRA2] -| birc2 group
septin4b/133491427 [SEPT4] -| birc2 group
133511886 [CYC] -> apaf1
apaf1 -> casp9
mapk10 group (mapk10, mapk8b, mapk9, mapk8a) -> apaf1 (indirect effect)
birc7 -| casp7/133491090 [CASP7]
ngfrb/nradd/ngfra -> fadd

## Genes
apaf1 (133493256): apoptotic protease-activating factor [K02084]
zgc:153993 (133498561): apoptosis regulator BAX [K02159]
133514110: apoptosis regulator BAX-like isoform X1 [K02159]
bcl2b (133510584): apoptosis regulator Bcl-2 [K02161]
casp3a (133505663): caspase 3 [K02187; EC 3.4.22.56]
casp3b (133509169): caspase 3 [K02187; EC 3.4.22.56]
fadd (133498558): FAS-associated death domain protein [K02373]
boka (133503210): Bcl-2-related ovarian killer protein [K02561]
133511487: Bcl-2-related ovarian killer protein [K02561]
ngfrb (133495563): tumor necrosis factor receptor superfamily member 16 [K02583]
nradd (133501373): tumor necrosis factor receptor superfamily member 16 [K02583]
ngfra (133514641): tumor necrosis factor receptor superfamily member 16 [K02583]
tnfrsf1a (133500722): tumor necrosis factor receptor superfamily member 1A [K03158]
si:ch211-112c15.8 (133508570): tumor necrosis factor receptor superfamily member 1A [K03158]
133491090: caspase 7 [K04397; EC 3.4.22.60]
casp7 (133495535): caspase 7 [K04397; EC 3.4.22.60]
casp8 (133510370): caspase 8 [K04398; EC 3.4.22.61]
casp10 (133511883): caspase 8 [K04398; EC 3.4.22.61]
casp9 (133513979): caspase-9 isoform X1 [K04399; EC 3.4.22.62]
mapk10 (133490954): mitogen-activated protein kinase 8/9/10 (c-Jun N-terminal kinase) [K04440; EC 2.7.11.24]
mapk8b (133495411): mitogen-activated protein kinase 8/9/10 (c-Jun N-terminal kinase) [K04440; EC 2.7.11.24]
mapk9 (133508695): mitogen-activated protein kinase 8/9/10 (c-Jun N-terminal kinase) [K04440; EC 2.7.11.24]
mapk8a (133509729): mitogen-activated protein kinase 8/9/10 (c-Jun N-terminal kinase) [K04440; EC 2.7.11.24]
bcl2l1 (133511226): bcl-2-like protein 1 [K04570]
xiap (133509110): E3 ubiquitin-protein ligase XIAP [K04725; EC 2.3.2.27]
133501665: BH3 interacting domain death agonist [K04726]
becn1 (133495616): beclin-1 isoform X1 [K08334]
133512933: HtrA serine peptidase 2 [K08669; EC 3.4.21.108]
birc5a (133495868): baculoviral IAP repeat-containing protein 5 [K08731]
birc5b (133505611): baculoviral IAP repeat-containing protein 5 [K08731]
133511886: cytochrome c-like [K08738]
133504951: diablo IAP-binding mitochondrial protein-like [K10522]
birc6 (133509865): baculoviral IAP repeat-containing protein 6 (apollon) [K10586; EC 2.3.2.23]
birc2 (133491595): baculoviral IAP repeat-containing protein 2/3 [K16060]
birc7 (133496129): baculoviral IAP repeat-containing protein 7/8 [K16061]
133509778: Bcl-2-like protein 11 [K16341]
133491427: uncharacterized protein LOC133491427 isoform X1 [K16943]
septin4b (133505010): septin 4b [K16943]
